A KEGG organism pathway
Organism: Streptomyces liliifuscus (Prokaryotes > Bacteria > Actinomycetota > Streptomyces)
Projected from a reference pathway through KEGG orthologs, so not all of it need apply to this organism.

Reaction sequence 1 (genes listed for only part of it):
(1) Triacylglycerol => 1,2-Diacyl-sn-glycerol. Triacylglycerol + H2O <=> 1,2-Diacyl-sn-glycerol + Fatty acid (R02250, EC 3.1.1.3). Catalysed by triacylglycerol lipase: JEQ17_39665.
(2) 1,2-Diacyl-sn-glycerol => 1-Acylglycerol. 1,2-Diacyl-sn-glycerol + H2O <=> 1-Acylglycerol + Fatty acid (R02687, EC 3.1.1.3). Catalysed by triacylglycerol lipase: JEQ17_39665.
(3) 1-Acylglycerol => Glycerol. Reaction R01351. No gene is listed for this step.

Further reactions:
1-Acyl-sn-glycerol 3-phosphate => Phosphatidate. Phosphatidate + CoA <=> 1-Acyl-sn-glycerol 3-phosphate + Acyl-CoA (R02241, EC 2.3.1.51). Catalysed by 1-acyl-sn-glycerol-3-phosphate acyltransferase: JEQ17_39785, JEQ17_33850, JEQ17_36260, JEQ17_37850.
1,2-Diacyl-sn-glycerol => Triacylglycerol. Triacylglycerol + CoA <=> 1,2-Diacyl-sn-glycerol + Acyl-CoA (R02251, EC 2.3.1.20). Catalysed by wax synthase / diacylglycerol O-acyltransferase: JEQ17_07710.
sn-Glycerol 3-phosphate => Glycerol. sn-Glycerol 3-phosphate + H2O <=> Glycerol + Orthophosphate (R00841, EC 3.1.3.21). Catalysed by glycerol-1-phosphatase: JEQ17_36110.
Glycerol => sn-Glycerol 3-phosphate. ATP + Glycerol <=> ADP + sn-Glycerol 3-phosphate (R00847, EC 2.7.1.30). Catalysed by glycerol kinase: glpK (JEQ17_38880), glpK (JEQ17_37125).
1,2-Diacyl-sn-glycerol => Phosphatidate. ATP + 1,2-Diacyl-sn-glycerol <=> ADP + Phosphatidate (R02240, EC 2.7.1.107). Catalysed by diacylglycerol kinase (ATP): JEQ17_37270.
Digalactosyl-diacylglycerol => 1,2-Diacyl-3-beta-D-galactosyl-sn-glycerol. Digalactosyl-diacylglycerol + H2O <=> 1,2-Diacyl-3-beta-D-galactosyl-sn-glycerol + D-Galactose (R04470, EC 3.2.1.22). Catalysed by alpha-galactosidase: JEQ17_06685; alpha-galactosidase: JEQ17_42215, JEQ17_46495, JEQ17_02730, JEQ17_08650, JEQ17_46475.
Glycerone => Glycerone phosphate. Phosphoenolpyruvate + Glycerone <=> Pyruvate + Glycerone phosphate (R01012, EC 2.7.1.121). Catalysed by phosphoenolpyruvate---glycerone phosphotransferase subunit DhaK: dhaK (JEQ17_43570); phosphoenolpyruvate---glycerone phosphotransferase subunit DhaL: dhaL (JEQ17_43565); phosphoenolpyruvate---glycerone phosphotransferase subunit DhaM: JEQ17_43560.
D-Glyceraldehyde <=> D-Glycerate. D-Glyceraldehyde + NAD+ + H2O <=> D-Glycerate + NADH + H+ (R01752, EC 1.2.1.3). Catalysed by aldehyde dehydrogenase (NAD+): JEQ17_44625, JEQ17_04005, JEQ17_18085, JEQ17_25940, JEQ17_32400, JEQ17_36645.
D-Glycerate => 2-Phospho-D-glycerate. D-Glycerate + ATP <=> 2-Phospho-D-glycerate + ADP (R08572, EC 2.7.1.165). Catalysed by glycerate 2-kinase: JEQ17_10635, JEQ17_33725.
Glycerol <=> D-Glyceraldehyde. Glycerol + NADP+ <=> D-Glyceraldehyde + NADPH + H+ (R01041, EC 1.1.1.2). Catalysed by alcohol dehydrogenase (NADP+): JEQ17_17865.

Name of this pathway: Glycerolipid metabolism - Streptomyces liliifuscus
KEGG pathway slf00561
Class: Metabolism > Lipid metabolism
